1,6-anhydro-N-acetylmuramate degradation in Tahibacter aquaticus

Class: Amino-sugar metabolism. Proteins placed by automatic annotation (unreviewed entries).

Member: anhydro-N-acetylmuramic acid kinase (EC 2.7.1.170). Genes: anmK (DFR29_13514, A0A4R6YGC4)
  1,6-anhydro-N-acetyl-beta-muramate + ATP + H2O = N-acetyl-D-muramate 6-phosphate + ADP + H(+) [RHEA:24952]
